Organism: Cucumis sativus
Source: CucumberCyc enzyme list, placed on PMN pathways by enzyme name (computationally predicted pathway/genome database)

Reactions in order:
1. chitin + H2O => 2 chitodextrin (EC 3.2.1.14)
   enzyme: endochitinase, encoded by Cucsa.201840, Cucsa.201850, Cucsa.201860, Cucsa.201870, Cucsa.132610, Cucsa.322970, Cucsa.152090, Cucsa.374230, Cucsa.350800, Cucsa.350810, Cucsa.350820, Cucsa.255160, Cucsa.383890, Cucsa.383900, Cucsa.258800, Cucsa.258820, Cucsa.258830, Cucsa.044130, Cucsa.044140, Cucsa.044160, Cucsa.044170, Cucsa.044190
2. a chitodextrin [out] => a chitodextrin [in]
   no enzyme is linked to this step in the database
3. a chitodextrin + n H2O => n N,N'-diacetylchitobiose + N,N',N''-triacetylchitotriose (EC 3.2.1.202)
   no enzyme is linked to this step in the database
4. N,N',N''-triacetylchitotriose + H2O => N,N'-diacetylchitobiose + N-acetyl-D-glucosamine (EC 3.2.1.52)
   no enzyme is linked to this step in the database
5. N,N'-diacetylchitobiose + H2O => 2 N-acetyl-D-glucosamine (EC 3.2.1.52)
   no enzyme is linked to this step in the database
   follows step 3

Genes (22): Cucsa.201840, Cucsa.201850, Cucsa.201860, Cucsa.201870, Cucsa.132610, Cucsa.322970, Cucsa.152090, Cucsa.374230, Cucsa.350800, Cucsa.350810, Cucsa.350820, Cucsa.255160, Cucsa.383890, Cucsa.383900, Cucsa.258800, Cucsa.258820, Cucsa.258830, Cucsa.044130, Cucsa.044140, Cucsa.044160, Cucsa.044170, Cucsa.044190

The pathway described above is: chitin degradation II (Vibrio)

Identifier: PWY-6902
Pathway class: Chitin Degradation; Glycan Pathways
Evidence in the reference record: computational

Summary (from the reference record of this pathway):
General Background Chitin is the second most abundant biologically produced polymer (cellulose is the most abundant). Chitin is found in the cell walls of fungi, yeast and green algae, as well as the exoskeletons of crustaceans (including planktonic types) and insects. In the marine environment chitin is an abundant polysaccharide that is a source of carbon and nitrogen for marine organisms. Its degradation by several genera of marine chitinolytic bacteria is part of the cycling of nutrients in ocean water. In addition to ocean water, chitinase genes have been identified in bacteria from freshwater and saline lakes, estuaries, and soil. Within bacteria, the ability to degrade chitin appears to be limited to the Proteobacteria, Bacteroidetes, Actinobacteria and Firmicutes (in [PMID 17933912] and reviewed in [PMID 21607543]). Some bacterial species have been shown to contain multiple chitinase genes to efficiently utilize different forms of chitin and some of its by-products [PMID 16535505]. Chitin degradation is also important in the terrestrial environment where it is degraded by chitinolytic enzymes in plants, fungi, insects and mammals, as well as other bacteria. The pathway shown here is the beginning of the chitin catabolic pathway as studied in the family Vibrionaceae (the later part of the pathway is described in chitin derivatives degradation. However, since the enzymes EC 3.2.1.14, chitinase and EC 3.2.1.52, β-N-acetylhexosaminidase are also found in many other organisms, this segment of the pathway is potentially present in a wide taxonomic range. About This Pathway The chitin catabolic pathway has been studied in species of the genus Vibrio [PMID 1761533, 11850417, 17933912, 19553519]. The proposed pathway shown here for Vibrio cholerae and Vibrio furnissii involves a core set of genes that appear to be conserved in members of the family Vibrionaceae. The predicted gene functions are based on a combination of biochemical evidence in Vibrio species, microarray expression data, experimental evidence, and bioinformatic predictions [PMID 17933912]. Overall, chitin utilization is a highly complex process that has been divided into several stages (sensing, attachment, extracellular degradation, uptake and catabolism) and involves many genes [PMID 14699052, 14983042]. The overall pathway spans the extracellular space, periplasm, and cytosol. This pathway shows reactions that can occur in the extracellular space and periplasm, as proposed and summarized in [PMID 17933912]. The cytosolic reactions are shown in pathway chitin derivatives degradation as indicated by the pathway link. Several extracellular chitinases break down the chitin polymer into chitodextrins greater than two residues in length (N-acetyl-D-glucosamine oligosaccharides, GlcNAcn) [PMID 9791107, 14983042, 16535505]. These oligosaccharides are transported into the periplasm via a specific outer membrane known as chitoporin [PMID 10913115]. Any GlcNAc monomers (N-acetyl-D-glucosamine) or GlcNAc dimers (N,N'-diacetylchitobiose) are believed to enter via nonspecific outer membrane porins (not shown) [PMID 17933912]. In the periplasm, chitodextrinases [PMID 8969204] and β-N-acetylglucosaminidases [PMID 8969205] degrade the GlcNAc oligosaccharides to monomers and dimers. The dimer (N,N'-diacetylchitobiose) is transported across the inner membrane into the cytosol by an ABC-type transporter (as shown in pathway chitin derivatives degradation) [PMID 14699052, 8969203, 17933912]. The monomer (N-acetyl-D-glucosamine) can be transported across the inner membrane into the cytosol with concomitant phosphorylation to N-acetyl-D-glucosamine 6-phosphate by a PTSGlcNAc transporter (as shown in pathway chitin derivatives degradation) [PMID 8969209, 14699052, 17933912]. The Vibrio furnissii GlcNAc/Glc PTS permease has been partially characterized [PMID 8969209]. Although not shown in this pathway, it has been suggested that because some forms of natural chitin can contain deacetylated residues (see chitin deacetylase and [PMID 16878976]) partially deacetylated chitooligosaccharides might also be found in the periplasm ([PMID 17933912]). For example, the disaccharide GlcNAc-GlcN (N-acetyl-β-D-glucosaminyl-(1→4)-D-glucosamine) was proposed to be catabolized in the periplasm by a deacetylase (VC1280) [PMID 17933912]. However, the VC1280 enzyme (see chitin oligosaccharide deacetylase) was shown by [PMID 17884842] to be secreted into the extracellular medium. It was specific for the penultimate GlcNAc moiety at the nonreducing end of chitooligosaccharides, but its action on substrate GlcNAc-GlcN was not experimentally tested. If the proposed product (GlcN)2 (chitobiose) is present in the periplasm, it could undergo PTS transport into the cytosol with concomitant phosphorylation [PMID 14983042, 17933912] as shown in pathway chitin derivatives degradation. Some other Vibrio species such as Vibrio parahaemolyticus and Vibrio alginolyticus, contain a gene that encodes an extracellular chitin disaccharide deacetylase, EC 3.5.1.105 (see chitin oligosaccharide deacetylase and chitin disaccharide deacetylase for these organisms, respectively). These enzymes hydrolyze the acetamide bond at the reducing end residue of N,N'-diacetylchitobiose (the major hydrolysis product of extracellular chitinase) to produce extracellular GlcNAc-GlcN (N-acetyl-β-D-glucosaminyl-(1→4)-D-glucosamine). This latter compound has been shown in Vibrio parahaemolyticus to be a specific inducer of chitinolytic enzyme synthesis and also a chemotactic attractant in these organisms [PMID 19553519, 21575022]. Carnivorous Plants A few plants have specialized their physiology to consume and digest insects as a source of nutrients [PMID 20009546]. Several species of carnivorous plants are known, including Nepenthes, popularly known as the pitcher plant. These plants produce pitchers, specialized morphological adaptations geared to trap, retain and digest insects [PMID 21135573]. The pitchers contain a highly acidic fluid rich in digestive enzymes. Studies have shown that when a prey is trapped the pH in the pitcher fluid drops due to the activity of proton pumps [PMID 11525511]. Several enzymes have been reported in the pitcher fluid, including β-D-xylosidase, β-1,3-glucanase and chitinases. The chitinases are essential for the degradation of the hard chitin exteriors of the insect prey [PMID 18183948].
